# Chloroalkane and chloroalkene degradation - Methylobacterium phyllosphaerae
KEGG pathway mphy00625
Organism: Methylobacterium phyllosphaerae (Prokaryotes > Bacteria > Alphaproteobacteria > Methylobacterium)
Genes are placed on KEGG's reference pathway by orthology. The organism may not use every step.
Class: Metabolism > Xenobiotics biodegradation and metabolism

## Reactions
2-Chloroethanol => Chloroacetaldehyde. 2-Chloroethanol + 2 Ferricytochrome c <=> Chloroacetaldehyde + 2 Ferrocytochrome c + 2 H+ (R05285, EC 1.1.2.8). Catalysed by alcohol dehydrogenase (cytochrome c): MCBMB27_00405, MCBMB27_02028.
Chloroacetaldehyde => Chloroacetic acid. Chloroacetaldehyde + NAD+ + H2O <=> Chloroacetic acid + NADH + H+ (R05286, EC 1.2.1.3). Catalysed by aldehyde dehydrogenase (NAD+): MCBMB27_04288.
Chloroacetic acid => Glycolate. Chloroacetic acid + H2O <=> Glycolate + Hydrochloric acid (R05287, EC 3.8.1.2, 3.8.1.3). Catalysed by 2-haloacid dehalogenase: MCBMB27_04007, MCBMB27_04629; haloacetate dehalogenase: MCBMB27_01309.
2-Chloroethanol => Chloroacetaldehyde. 2-Chloroethanol + 2 Ferricytochrome cL <=> Chloroacetaldehyde + 2 Ferrocytochrome cL + 2 H+ (R09128, EC 1.1.2.7). Catalysed by methanol dehydrogenase (cytochrome c) subunit 1: MCBMB27_03724; methanol dehydrogenase (cytochrome c) subunit 2: MCBMB27_03721.
trans-3-Chloro-2-propene-1-ol => trans-3-Chloroallyl aldehyde. trans-3-Chloro-2-propene-1-ol + NAD+ <=> trans-3-Chloroallyl aldehyde + NADH + H+ (R05233, EC 1.1.1.1). Catalysed by S-(hydroxymethyl)glutathione dehydrogenase / alcohol dehydrogenase: MCBMB27_05259; alcohol dehydrogenase, propanol-preferring: MCBMB27_03519.
trans-3-Chloroallyl aldehyde => trans-3-Chloroacrylic acid. trans-3-Chloroallyl aldehyde + H2O <=> trans-3-Chloroacrylic acid + 2 H+ (R05237, EC 1.2.1.3). Catalysed by aldehyde dehydrogenase (NAD+): MCBMB27_04288.
cis-3-Chloro-2-propene-1-ol => cis-3-Chloroallyl aldehyde. cis-3-Chloro-2-propene-1-ol + NAD+ <=> cis-3-Chloroallyl aldehyde + NADH + H+ (R05234, EC 1.1.1.1). Catalysed by S-(hydroxymethyl)glutathione dehydrogenase / alcohol dehydrogenase: MCBMB27_05259; alcohol dehydrogenase, propanol-preferring: MCBMB27_03519.
cis-3-Chloroallyl aldehyde => cis-3-Chloroacrylic acid. cis-3-Chloroallyl aldehyde + H2O <=> cis-3-Chloroacrylic acid + 2 H+ (R05238, EC 1.2.1.3). Catalysed by aldehyde dehydrogenase (NAD+): MCBMB27_04288.
